Organism: Oceanobacillus limi. Proteins placed by automatic annotation (unreviewed entries).

Member: glycerol-3-phosphate dehydrogenase [NAD(P)(+)] (EC 1.1.1.94); glycerol-3-phosphate dehydrogenase (NAD(+)) (EC 1.1.1.8). Genes: gpsA (SAMN05216389_102260, A0A1H9ZGS5)
  sn-glycerol 3-phosphate + NAD(+) = dihydroxyacetone phosphate + NADH + H(+) [RHEA:11092]
  sn-glycerol 3-phosphate + NADP(+) = dihydroxyacetone phosphate + NADPH + H(+) [RHEA:11096]
Member: heptaprenylglyceryl phosphate synthase (EC 2.5.1.n9). Genes: pcrB (SAMN05216389_11083, A0A1I0E2L1)
  sn-glycerol 1-phosphate + all-trans-heptaprenyl diphosphate = 3-heptaprenyl-sn-glycero-1-phosphate + diphosphate [RHEA:33495]

Pathway: glycerophospholipid metabolism (membrane lipid metabolism) in Oceanobacillus limi.
